# ESYT1
Organism: Homo sapiens
Evidence: text mining, prediction, high-throughput screens or automatic expansion of pathway diagrams; not curated as such by hand
Identifier: Q9BSJ8
Protein name: Extended synaptotagmin-1

Text-mined or predicted regulation:
1. Transcription factors without a cited paper, each regulates transcription of ESYT1: ATF1, CEBPD, FOXK1, FOXK2, MXI1, MYNN, NFYA, RFX5, SMAD5, SP2 [ReMap, DoRothEA confidence D]; CEBPA, CTCF, E2F1, EGR1, ETS1, FOS, FOXA1, FOXP1, SPI1, STAT1, TAL1, TFAP2C [PAZAR, DoRothEA confidence D]; E2F4 [PAZAR, ReMap, DoRothEA confidence B]; EP300, GATA2, JUN [ENCODE-distal]; JUND [ENCODE-distal, ENCODE-proximal]; SRF [ARACNe-GTEx, ReMap, DoRothEA confidence C]